Pyridoxal phosphate biosynthesis in Mycobacterium leprae TN

Genome GCF_000195855.1 (Actinomycetota); 4 of 8 orthologous groups present.

- dxs, Deoxyxylulose-5-phosphate synthase (COG1154; EC 2.2.1.7): ML_RS05150 (WP_010908090.1, 643 aa)
- pdxH, Pyridoxine/pyridoxamine 5'-phosphate oxidase (COG0259; EC 1.4.3.5): ML_RS10885 (WP_010908726.1, 208 aa)
- SNZ1, Pyridoxal 5'-phosphate synthase subunit PdxS (COG0214; EC 4.3.3.6): ML_RS02220 (WP_010907728.1, 307 aa)
- SNZ2, Pyridoxal 5'-phosphate synthase subunit PdxT (glutamine amidotransferase) (COG0311; EC 4.3.3.6): ML_RS02330 (WP_010907743.1, 198 aa)
Not found in this genome: PdxB (COG1052), pdxA (COG1995), pdxJ (COG0854), pdxK (COG2240)
